# Protein modification > targeting peptide maturation > endomembrane system > gamma secretase complex > component NCT

Organism: Saccharum spontaneum
Source: MapMan bin assignment (PLAZA 5.0)

Genes assigned to this bin (2):
- Sspon.04G0003960-1A
- Sspon.04G0003960-2B

Identifier: 18.11.1.5.2
Parent bin: Protein modification > targeting peptide maturation > endomembrane system > gamma secretase complex
